Fanconi anemia pathway - Euwallacea fornicatus (polyphagous shot-hole borer)
KEGG pathway efor03460
Organism: Euwallacea fornicatus (polyphagous shot-hole borer) (Eukaryotes > Animals > Insects > Coleoptera)
The steps and any description are KEGG's general ones. This genome's genes are matched to them by orthology.
Only part of this genome's gene assignments is listed here.
Class: Genetic Information Processing > Replication and repair

The Fanconi anemia pathway is required for the efficient repair of damaged DNA, especially interstrand cross-links (ICLs). DNA ICL is directly recognized by FANCM and associated proteins, that recruit the FA core complex. The FA core complex monoubiquitinates FANCD2 and FANCI. The monoubiquitinated FANCD2/FANCI becomes an active form and interacts with a series of DNA repair proteins and facilitates downstream repair pathways. Fanconi anemia is caused by mutations in one of at least 13 FA genes and is characterized by congenital growth abnormalities, bone marrow failure and cancer predisposition.

Interactions and regulation (reference wiring, genes placed by orthology):
- mei-41 phosphorylates FANCI.
- 136343924 [WDR48] inhibits 136344846 [FANCL].
- The complex of 136344846 [FANCL] + 136344116 [APITD1]/136341438 [STRA13] + Sidpn ubiquitinates FANCI and 136344122 [FANCD2].
- 136344122 [FANCD2] activates 136346504 [FAN1].
- 136346504 [FAN1] activates the complex of 136349708 [MLH1] + Pms2.
- The complex of Blm + 136338686 [RMI1] + Top3alpha/Top3beta binds RpA-70/RPA2.

Genes:
- DNApol-zeta (136339312): DNA polymerase zeta [K02350; EC 2.7.7.7]
- Top3alpha (136339955): DNA topoisomerase III [K03165; EC 5.6.2.1]
- Top3beta (136345829): DNA topoisomerase III [K03165; EC 5.6.2.1]
- DNApol-eta (136347598): DNA polymerase eta [K03509; EC 2.7.7.7]
- PolI (136339768): DNA polymerase iota [K03510; EC 2.7.7.7]
- Rev1 (136342683): DNA repair protein REV1 [K03515; EC 2.7.7.-]
- spn-A (136341539): DNA repair protein RAD51 [K04482]
- Sidpn (136339201): hairy and enhancer of split 1 [K06054]
- mei-41 (136339233): serine/threonine-protein kinase ATR [K06640; EC 2.7.11.1]
- RpA-70 (136342739): replication factor A1 [K07466]
- 136349708: DNA mismatch repair protein MLH1 [K08734]
- mus81 (136345900): crossover junction endonuclease MUS81 [K08991; EC 3.1.22.-]
- 136344846: E3 ubiquitin-protein ligase FANCL [K10606; EC 2.3.2.27]
- RPA2 (136341712): replication factor A2 [K10739]
- mei-9 (136341072): DNA excision repair protein ERCC-4 [K10848; EC 3.1.-.-]
- Ercc1 (136349188): DNA excision repair protein ERCC-1 [K10849]
- Pms2 (136348286): DNA mismatch repair protein PMS2 [K10858]
- spn-D (136339821): RAD51-like protein 2 [K10870]
- 136344122: fanconi anemia group D2 protein [K10891]
- FANCI (136348829): fanconi anemia group I protein [K10895]
- Blm (136342102): bloom syndrome protein [K10901; EC 5.6.2.4]
- 136338686: RecQ-mediated genome instability protein 1 [K10990]
- 136344116: centromere protein S [K11511]
- slx1 (136345121): structure-specific endonuclease subunit SLX1 [K15078; EC 3.6.1.-]
- 136341438: centromere protein X [K15360]
- 136343924: WD repeat-containing protein 48 [K15361]
- 136346504: fanconi-associated nuclease 1-like [K15363; EC 3.1.21.-, 3.1.4.1]
